Phospholipid metabolism in Asticcacaulis benevestitus DSM 16100 = ATCC BAA-896

Class: Lipid metabolism. Proteins placed by automatic annotation (unreviewed entries).

Member: acyl phosphate:glycerol-3-phosphate acyltransferase (EC 2.3.1.275). Genes: plsY (ABENE_01130, V4PKE1)
  an acyl phosphate + sn-glycerol 3-phosphate = a 1-acyl-sn-glycero-3-phosphate + phosphate [RHEA:34075]
Member: phosphate acyltransferase (EC 2.3.1.274). Genes: plsX (ABENE_06605, V4PXW7)
  a fatty acyl-[ACP] + phosphate = an acyl phosphate + holo-[ACP] [RHEA:42292]
